Inositol phosphate metabolism in Archaeoglobus profundus DSM 5631
Subsystem of KBase model GCF_000025285.1, a genome-scale metabolic model of Archaeoglobus profundus DSM 5631. It holds 3 reactions and 2 genes.
The model file names no subsystems; reactions are grouped by the subsystem or pathway that their identifiers have in BiGG, VMH, KEGG or MetaCyc, so a group may be only a fragment of its pathway.

- H2O + Inositol 1-phosphate → Phosphate + L-Inositol in the cytosol. 1D-myo-Inositol 1-phosphate phosphohydrolase (EC 3.1.3.25), encoded by ARCPR_RS07700.
- Inositol 1-phosphate ⇌ D-glucose-6-phosphate in the cytosol. myo-Inositol-1-phosphate synthase, encoded by ARCPR_RS02220.
- H2O + Inositol 4-phosphate → Phosphate + L-Inositol in the cytosol. 1D-myo-Inositol 4-phosphate phosphohydrolase (EC 3.1.3.25), encoded by ARCPR_RS07700.